A KEGG organism pathway
Organism: Cryptosporidium parvum (Eukaryotes > Protists > Alveolates > Apicomplexans)
Derived from the reference map by orthology, which does not show that the pathway is active here.

## Genes
* cgd8_2020: OGG1 like 8-oxoguanine DNA glycosylase involved in DNA repair [K03660; EC 3.2.2.-, 4.2.99.18]
* cgd7_1720: endonuclease III [K10773; EC 3.2.2.-, 4.2.99.18]
* cgd7_1590: uracil-DNA glycosylase [K03648; EC 3.2.2.27]
* cgd1_310: AP endonuclease of the TIM barrel fold, possible bacterial horizontal transfer [K10771; EC 3.1.11.2]
* cgd7_2390: tyrosyl-DNA phodphodiesterase 1 (tdp1) [K10862; EC 3.1.4.-]
* cgd8_2160: shares a domain with poly(ADP) ribose glycohydrolases, some protein kinase A anchoring proteins and baculovirus HzNV Orf103, possible transmembrane domain within N-terminus [K07759; EC 3.2.1.143]
* cgd6_4410: DNA polymerase delta catalytic subunit. DNAQ-like 3'-5' exonuclease; RNAseH fold [K02327; EC 2.7.7.7]
* cgd8_1620: DNA polymerase delta2, inactive calcineurin like phosphatase subunit [K02328]
* cgd8_4650: hypothetical protein [K03505]
* cgd8_1240: DNA polymerase epsilon catalytic subunit [K02324; EC 2.7.7.7]
* cgd2_2500: DNA polymerase epsilon subunit [K02325; EC 2.7.7.7]
* cgd3_3470: proliferating cell nuclear antigen [K04802]
* cgd8_2150: proliferating cell nuclear antigen PCNA [K04802]
* cgd8_610: DNA replication repC1, AAA+ ATpase with a BRCT domain at the N-terminus [K10754]
* cgd8_2940: replication factor C like AAA ATpase [K10755]
* cgd3_1450: replication factor C like AAA+ ATpase [K10755]
* cgd3_3170: replication factor RFC3 AAA+ ATpase [K10756]
* cgd2_3180: replication factor C subunit 5 [K10756]
* cgd7_2140: flap endonuclease 1 [K04799; EC 3.1.-.-]
* cgd3_3820: DNA LIGASE I [K10747; EC 6.5.1.1, 6.5.1.6, 6.5.1.7]
* cgd8_5410: DNA-3-methyladenine glycosidase [K01247; EC 3.2.2.21]
* cgd2_40: hypothetical protein [K01142; EC 3.1.11.2]

The pathway described above: Base excision repair - Cryptosporidium parvum
KEGG pathway cpv03410
Class: Genetic Information Processing > Replication and repair
